Janibacter sp. G56
==================

Carbohydrate-active enzymes of this genome, by CAZy family (locus or protein name [GenBank protein]).
Taxonomy ID: 3418717
Lineage: cellular organisms; Bacteria; Bacillati; Actinomycetota; Actinomycetes; Micrococcales; Intrasporangiaceae; Janibacter
Glycoside Hydrolases (GH) in 22 proteins; GlycosylTransferases (GT) in 37 proteins; Carbohydrate Esterases (CE) in 2 proteins; Carbohydrate-Binding Modules (CBM) in 8 proteins

GH1
  ACQBAS_08665 [XTI76973.1]
GH3
  ACQBAS_10515 [XTI77315.1]
GH13
  ACQBAS_03725 (TreS) [XTI78502.1]
  ACQBAS_03730 [XTI78503.1]
  ACQBAS_08345 [XTI76915.1]
  ACQBAS_08405 (TreY) [XTI76927.1]
GH15
  ACQBAS_06720 [XTI76619.1]
GH23+CBM50+CBM50+CBM50
  ACQBAS_05085 [XTI78763.1]
GH25
  ACQBAS_12125 [XTI77609.1]
GH35
  ACQBAS_05385 [XTI78816.1]
GH101+CBM51
  ACQBAS_05505 [XTI78839.1]
GH184
  ACQBAS_02955 [XTI78358.1]
GHnc
  ACQBAS_09400 [XTI77108.1]
  ACQBAS_01440 [XTI78073.1]
  ACQBAS_07825 [XTI76822.1]
  ACQBAS_11300 [XTI77458.1]
  ACQBAS_10825 (fragment) [XTI77367.1]
  ACQBAS_11295 [XTI77457.1]
GT2
  ACQBAS_09680 [XTI79113.1]
  ACQBAS_09625 (fragment) [XTI77151.1]
  ACQBAS_06145 [XTI78957.1]
  ACQBAS_00530 [XTI77908.1]
  ACQBAS_11820 [XTI77550.1]
  ACQBAS_10065 [XTI77226.1]
  ACQBAS_03140 [XTI78395.1]
  ACQBAS_01080 [XTI78009.1]
GT4
  ACQBAS_06425 (GlgA) [XTI79010.1]
  ACQBAS_10105 (fragment) [XTI77234.1]
  ACQBAS_10145 [XTI77242.1]
  ACQBAS_05520 [XTI78842.1]
  ACQBAS_07160 [XTI76701.1]
  ACQBAS_10055 (fragment) [XTI79117.1]
  ACQBAS_10045 (fragment) [XTI77223.1]
  ACQBAS_11805 [XTI77547.1]
  ACQBAS_10370 [XTI77287.1]
  ACQBAS_06805 [XTI76635.1]
  ACQBAS_10110 [XTI77235.1]
  ACQBAS_10060 (fragment) [XTI77225.1]
  ACQBAS_10050 (fragment) [XTI77224.1]
  ACQBAS_11435 (MshA) [XTI77482.1]
  ACQBAS_03150 [XTI78397.1]
GT4+GT2
  ACQBAS_10135 [XTI77240.1]
GT8
  ACQBAS_04825 (fragment) [XTI78714.1]
GT20
  ACQBAS_11320 [XTI77462.1]
GT28
  ACQBAS_04625 (MurG) [XTI78676.1]
GT35
  ACQBAS_03735 (GlgP) [XTI78504.1]
GT39
  ACQBAS_10880 [XTI77378.1]
GT51
  ACQBAS_12945 [XTI77764.1]
  ACQBAS_01465 [XTI78078.1]
GT119
  ACQBAS_00160 [XTI79144.1]
  ACQBAS_04225 (RodA) [XTI78599.1]
  ACQBAS_04620 (FtsW) [XTI78675.1]
GTnc
  ACQBAS_11850 [XTI77556.1]
  ACQBAS_09650 [XTI77155.1]
CE14
  ACQBAS_10600 (McA) [XTI77330.1]
  ACQBAS_02915 (MshB) [XTI78351.1]
CBM48+GH13
  ACQBAS_03715 (GlgB) [XTI78500.1]
  ACQBAS_08410 (GlgX) [XTI76928.1]
  ACQBAS_03740 (GlgX) [XTI78505.1]
  ACQBAS_08400 (TreZ) [XTI76926.1]
CBM50
  ACQBAS_09445 [XTI77117.1]
  ACQBAS_10205 [XTI77254.1]